One subsystem of AGORA2 Acidobacterium ailaaui PMMR2, a genome-scale metabolic model of Acidobacterium ailaaui PMMR2, version 2.01: 19 reactions and 19 genes.

reaction | equation | compartment | EC | gene rule | PMID
trans-4-Hydroxy-L-proline 2-epimerase | trans-4-hydroxy-L-proline <-> cis-4-Hydroxy-D-proline | cytosol | 5.1.1.8 | N655_RS0102830 | -
cis-4-Hydroxy-D-proline:oxygen oxidoreductase (deaminating) | cis-4-Hydroxy-D-proline + O2 -> 1-Pyrroline-4-hydroxy-2-carboxylate + Hydrogen peroxide + proton | cytosol | 1.4.3.3 | N655_RS0102835 | -
1-Pyrroline-4-hydroxy-2-carboxylate aminohydrolase (decyclizing) | 1-Pyrroline-4-hydroxy-2-carboxylate + Water + proton <-> 2,5-Dioxopentanoate + Ammonium | cytosol | 3.5.4.22 | N655_RS17000 | -
5-deoxyadenosine nuclosidase | 5-Deoxyadenosine + Water -> 5-deoxyribose + Adenine | cytosol | - | - | -
acetylornithine transaminase | N(2)-acetyl-L-ornithine + 2-Oxoglutarate <-> 2-acetamido-5-oxopentanoate + L-glutamate | cytosol | 2.6.1.11 | N655_RS16925 or N655_RS0113865 | -
ornithine transacetylase | N(2)-acetyl-L-ornithine + L-glutamate <-> N-acetyl-L-glutamate(2-) + Ornithine | cytosol | 2.3.1.35 | N655_RS0113085 | -
acetylglutamate kinase | N-acetyl-L-glutamate(2-) + ATP -> N-acetyl-L-gamma-glutamyl phosphate(3-) + ADP | cytosol | 2.7.2.8 | N655_RS0113870 | -
ornithine transaminase | 2-Oxoglutarate + Ornithine -> L-Glutamate 5-semialdehyde + L-glutamate | cytosol | 2.6.1.13 | N655_RS16925 | -
arginine decarboxylase | L-arginine + proton -> agmatinium(2+) + Carbon dioxide | cytosol | 4.1.1.19 | N655_RS18395 | -
Agmantine deiminase | agmatinium(2+) + Water -> N-Carbamoylputrescine + Ammonium | cytosol | 3.5.3.12 | N655_RS0113500 | -
L-Erythro-4-Hydroxyglutamate:2-Oxoglutarate Aminotransferase | 2-Oxoglutarate + erythro-4-hydroxy-L-glutamate(1-) -> 4-hydroxy-2-oxoglutarate(2-) + L-glutamate | cytosol | 2.6.1.1 | N655_RS17475 or N655_RS0114875 or N655_RS0116275 or N655_RS0104140 or N655_RS0106150 | -
2-dehydro-3-deoxy-phosphogluconate aldolase | 4-hydroxy-2-oxoglutarate(2-) <-> glyoxylate + Pyruvate | cytosol | 4.1.2.14 | N655_RS0113180 and N655_RS0113180 | -
5-Methylthioadenosine Phosphorylase | 5-Methylthioadenosine + hydrogenphosphate -> 5-Methylthio-5-deoxy-D-ribose 1-phosphate + Adenine | cytosol | 2.4.2.28 | N655_RS0108570 | -
5-Methylthioribose-1-Phosphate Isomerase | 5-Methylthio-5-deoxy-D-ribose 1-phosphate <-> 5-Methylthio-5-deoxy-D-ribulose 1-phosphate | cytosol | 5.3.1.23 | N655_RS0112390 | -
L-ProlineNADP+ 5-oxidoreductase | Nicotinamide adenine dinucleotide phosphate + L-proline <-> 1-Pyrroline-5-carboxylate + 2 proton + Nicotinamide adenine dinucleotide phosphate - reduced | cytosol | 1.5.1.2 | N655_RS0111695 | -
L-ProlineNAD+ 5-Oxidoreductase | Nicotinamide adenine dinucleotide + L-proline -> 1-Pyrroline-5-carboxylate + 2 proton + Nicotinamide adenine dinucleotide - reduced | cytosol | 1.5.1.2, 1.5.99.8 | N655_RS0111695 | -
Proline Dehydrogenase | Flavin adenine dinucleotide oxidized + L-proline -> 1-Pyrroline-5-carboxylate + Flavin adenine dinucleotide reduced + proton | cytosol | 1.5.-.-, 1.5.99.8 | N655_RS0108630 | -
Proline dehydrogenase (trans-4-Hydroxy-L-proline) | trans-4-hydroxy-L-proline + Flavin adenine dinucleotide oxidized <-> L-1-Pyrroline-3-hydroxy-5-carboxylate + Flavin adenine dinucleotide reduced + proton | cytosol | 1.5.99.8 | N655_RS0108630 | -
Succinylornithine transaminase | 2-Oxoglutarate + N2-Succinyl-L-ornithine -> L-glutamate + N2-Succinyl-L-glutamate 5-semialdehyde | cytosol | 2.6.1.81 | N655_RS16925 | -

Subsystem: Arginine and proline metabolism